One subsystem of EMBL GEMs Saccharomonospora azurea NA 128, a genome-scale metabolic model of Saccharomonospora azurea NA 128: 3 reactions and 2 genes.
The model file names no subsystems; reactions are grouped by the subsystem or pathway that their identifiers have in BiGG, VMH, KEGG or MetaCyc, so a group may be only a fragment of its pathway.

1. Glycerate kinase, EC 2.7.1.31
   ATP + (R)-Glycerate => 3-Phospho-D-glycerate + ADP + H+  (cytosol)
   Genes: WP_005444689.1

2. Glycolate dehydrogenase (NAD), EC 1.1.1.79
   Glyoxylate + H+ + NADH => Glycolate + NAD+  (cytosol)
   Genes: WP_005444066.1

3. Glycolate dehydrogenase (NADP), EC 1.1.1.79
   Glyoxylate + H+ + NADPH => Glycolate + NADP+  (cytosol)
   Genes: WP_005444066.1

Subsystem: Glyoxylate Metabolism